# Alanine, aspartate and glutamate metabolism - Fibrella aestuarina
KEGG pathway fae00250
Organism: Fibrella aestuarina (Prokaryotes > Bacteria > Bacteroidota > Fibrella)
Genes are placed on KEGG's reference pathway by orthology. The organism may not use every step.
Class: Metabolism > Amino acid metabolism

Reactions:
* L-Glutamate <=> Ammonia + 2-Oxoglutarate. L-Glutamate + NAD+ + H2O <=> 2-Oxoglutarate + Ammonia + NADH + H+ (R00243, EC 1.4.1.3). Catalysed by glutamate dehydrogenase (NAD(P)+): FAES_1526.
* L-Glutamate <=> Ammonia + 2-Oxoglutarate. L-Glutamate + NADP+ + H2O <=> 2-Oxoglutarate + Ammonia + NADPH + H+ (R00248, EC 1.4.1.13, 1.4.1.3). Catalysed by glutamate dehydrogenase (NAD(P)+): FAES_1526; glutamate synthase (NADPH) large chain: FAES_3350; glutamate synthase (NADPH) small chain: FAES_3351.
* L-Glutamine + 2-Oxoglutarate => L-Glutamate. 2 L-Glutamate + NADP+ <=> L-Glutamine + 2-Oxoglutarate + NADPH + H+ (R00114, EC 1.4.1.13). Catalysed by glutamate synthase (NADPH) large chain: FAES_3350; glutamate synthase (NADPH) small chain: FAES_3351.
* L-Glutamate => L-Glutamine. ATP + L-Glutamate + Ammonia <=> ADP + Orthophosphate + L-Glutamine (R00253, EC 6.3.1.2). Catalysed by glutamine synthetase: FAES_2880, FAES_3764, FAES_3768.
* L-Glutamine => Ammonia + L-Glutamate. L-Glutamine + H2O <=> L-Glutamate + Ammonia (R00256, EC 3.5.1.2, 6.3.5.5). Catalysed by carbamoyl-phosphate synthase large subunit: FAES_0628; carbamoyl-phosphate synthase small subunit: FAES_5310; phosphoribosylformylglycinamidine synthase subunit PurQ / glutaminase: FAES_0352.
* L-Glutamine => Carbamoyl phosphate. 2 ATP + L-Glutamine + HCO3- + H2O <=> 2 ADP + Orthophosphate + L-Glutamate + Carbamoyl phosphate (R00575, EC 6.3.5.5). Catalysed by carbamoyl-phosphate synthase large subunit: FAES_0628; carbamoyl-phosphate synthase small subunit: FAES_5310.
* 2-Oxoglutaramate => 2-Oxoglutarate. 2-Oxoglutaramate + H2O <=> 2-Oxoglutarate + Ammonia (R00269, EC 3.5.1.3). Catalysed by omega-amidase: FAES_5151.
* L-Glutamine => D-Glucosamine 6-phosphate. L-Glutamine + D-Fructose 6-phosphate <=> L-Glutamate + D-Glucosamine 6-phosphate (R00768, EC 2.6.1.16). Catalysed by glutamine---fructose-6-phosphate transaminase (isomerizing): FAES_2370, glmS (FAES_5494).
* L-Glutamine => 5-Phosphoribosylamine. 5-Phosphoribosylamine + Diphosphate + L-Glutamate <=> L-Glutamine + 5-Phospho-alpha-D-ribose 1-diphosphate + H2O (R01072, EC 2.4.2.14). Catalysed by amidophosphoribosyltransferase: FAES_5487.
* (S)-1-Pyrroline-5-carboxylate <=> L-Glutamate. (S)-1-Pyrroline-5-carboxylate + NAD+ + 2 H2O <=> L-Glutamate + NADH + H+ (R00707, EC 1.2.1.88). Catalysed by 1-pyrroline-5-carboxylate dehydrogenase: FAES_0472.
* (S)-1-Pyrroline-5-carboxylate <=> L-Glutamate. (S)-1-Pyrroline-5-carboxylate + NADP+ + 2 H2O <=> L-Glutamate + NADPH + H+ (R00708, EC 1.2.1.88). Catalysed by 1-pyrroline-5-carboxylate dehydrogenase: FAES_0472.
* L-Alanine <=> Pyruvate. L-Alanine + 2-Oxoglutarate <=> Pyruvate + L-Glutamate (R00258, EC 2.6.1.2). Catalysed by alanine-synthesizing transaminase: FAES_4365.
* Pyruvate => L-Alanine. L-Alanine + NAD+ + H2O <=> Pyruvate + Ammonia + NADH + H+ (R00396, EC 1.4.1.1). Catalysed by alanine dehydrogenase: FAES_1598, FAES_3098.
* 2-Oxosuccinamate => Oxaloacetate. 2-Oxosuccinamate + H2O <=> Oxaloacetate + Ammonia (R00348, EC 3.5.1.3). Catalysed by omega-amidase: FAES_5151.
* L-Aspartate <=> Oxaloacetate. L-Aspartate + 2-Oxoglutarate <=> Oxaloacetate + L-Glutamate (R00355, EC 2.6.1.1). Catalysed by aspartate aminotransferase: FAES_0724.
* L-Aspartate => Oxaloacetate. L-Aspartate + H2O + Oxygen <=> Oxaloacetate + Ammonia + Hydrogen peroxide (R00357, EC 1.4.3.16). Catalysed by L-aspartate oxidase: FAES_5054.
* L-Asparagine => L-Aspartate. L-Asparagine + H2O <=> L-Aspartate + Ammonia (R00485, EC 3.5.1.1). Catalysed by L-asparaginase: FAES_2666; L-asparaginase / beta-aspartyl-peptidase: FAES_1629.
* L-Aspartate <=> L-Asparagine. ATP + L-Aspartate + L-Glutamine + H2O <=> AMP + Diphosphate + L-Asparagine + L-Glutamate (R00578, EC 6.3.5.4). Catalysed by asparagine synthase (glutamine-hydrolysing): asnB (FAES_1589).
* L-Aspartate => N6-(1,2-Dicarboxyethyl)-AMP. GTP + IMP + L-Aspartate <=> GDP + Orthophosphate + N6-(1,2-Dicarboxyethyl)-AMP (R01135, EC 6.3.4.4). Catalysed by adenylosuccinate synthase: FAES_4173.
* N6-(1,2-Dicarboxyethyl)-AMP => Fumarate. N6-(1,2-Dicarboxyethyl)-AMP <=> Fumarate + AMP (R01083, EC 4.3.2.2). Catalysed by adenylosuccinate lyase: FAES_0488.
* L-Aspartate => N-Carbamoyl-L-aspartate. Carbamoyl phosphate + L-Aspartate <=> Orthophosphate + N-Carbamoyl-L-aspartate (R01397, EC 2.1.3.2). Catalysed by aspartate carbamoyltransferase catalytic subunit: FAES_2759.
* L-Aspartate => N-(L-Arginino)succinate. ATP + L-Citrulline + L-Aspartate <=> AMP + Diphosphate + N-(L-Arginino)succinate (R01954, EC 6.3.4.5). Catalysed by argininosuccinate synthase: FAES_4399.
* N-(L-Arginino)succinate => Fumarate. N-(L-Arginino)succinate <=> Fumarate + L-Arginine (R01086, EC 4.3.2.1). Catalysed by argininosuccinate lyase: FAES_3479.
